A KEGG organism pathway
Organism: Delphinus delphis (saddleback dolphin) (Eukaryotes > Animals > Mammals > Artiodactyla)
Genes are placed on KEGG's reference pathway by orthology. The organism may not use every step.

Interactions and regulation (reference wiring, genes placed by orthology):
CDH1 activates CTNNB1.
CTNNB1 is linked to CTNNA1/CTNNA2/CTNNA3 and ARHGAP10 (relation type not given).
ARHGAP10 activates ACTG1/ACTB/132439203 [ACTB_G1].
CBL ubiquitinates MET.
MET phosphorylates GAB1.
GAB1 activates PIK3R3 group (PIK3R3, PIK3R2, PIK3R1, PIK3CA, PIK3CB, PIK3CD) and CRK/CRKL.
PIK3R3 group activates CDC42.
CDC42 activates WASL.
WASL activates ACTR2 group (ACTR2, ACTR3, ACTR3B, ARPC5L, ARPC5, ARPC4, ARPC3, ARPC1B, ARPC1A, ARPC2).
ACTR2 group activates ACTG1/ACTB/132439203 [ACTB_G1].
CRK/CRKL activates DOCK1.
DOCK1 activates RAC1.
RAC1 activates WASF1/WASF2.
WASF1/WASF2 activates ACTR2 group.
SRC activates HCLS1/CTTN and PTK2.
HCLS1/CTTN activates DNM3/DNM1/DNM2.
PTK2 activates BCAR1.
BCAR1 phosphorylates PXN.
PXN activates ACTG1/ACTB/132439203 [ACTB_G1].
FN1 activates ITGA5/ITGB1.
ITGA5/ITGB1 activates ILK.
ILK phosphorylates PXN.
ARHGEF26 activates RHOG/132417975 [RHOG].
RHOG/132417975 [RHOG] activates ELMO1/ELMO2/ELMO3.
ELMO1/ELMO2/ELMO3 activates DOCK1.
RHOA activates ACTG1/ACTB/132439203 [ACTB_G1].
VCL activates ACTG1/ACTB/132439203 [ACTB_G1].

Genes:
PIK3CA (132424916): (RefSeq) phosphatidylinositol 4,5-bisphosphate 3-kinase catalytic subunit alpha isoform [K00922; EC 2.7.1.153]
PIK3CB (132425021): (RefSeq) phosphatidylinositol 4,5-bisphosphate 3-kinase catalytic subunit beta isoform [K00922; EC 2.7.1.153]
PIK3CD (132426919): (RefSeq) phosphatidylinositol 4,5-bisphosphate 3-kinase catalytic subunit delta isoform [K00922; EC 2.7.1.153]
DNM3 (132423591): (RefSeq) dynamin-3 isoform X1 [K01528; EC 3.6.5.5]
DNM1 (132427037): (RefSeq) dynamin-1 isoform X1 [K01528; EC 3.6.5.5]
CTNNB1 (132432205): catenin beta 1 [K02105]
PIK3R3 (132420358): phosphoinositide-3-kinase regulatory subunit alpha/beta/delta [K02649]
PIK3R2 (132422912): phosphoinositide-3-kinase regulatory subunit alpha/beta/delta [K02649]
PIK3R1 (132423528): phosphoinositide-3-kinase regulatory subunit alpha/beta/delta [K02649]
RAC1 (132438343): Ras-related C3 botulinum toxin substrate 1 [K04392]
CDC42 (132428201): (RefSeq) cell division control protein 42 homolog isoform X1 [K04393]
CRK (132414546): C-crk adapter molecule crk [K04438]
CRKL (132436070): C-crk adapter molecule crk [K04438]
RHOA (132432289): Ras homolog gene family, member A [K04513]
CLTA (132427247): clathrin light chain A [K04644]
CLTB (132423036): clathrin light chain B [K04645]
CLTC (132414883): clathrin heavy chain [K04646]
CBL (132429467): (RefSeq) E3 ubiquitin-protein ligase CBL [K04707; EC 2.3.2.27]
MET (132431157): (RefSeq) hepatocyte growth factor receptor isoform X1 [K05099; EC 2.7.10.1]
CDH1 (132416573): (RefSeq) cadherin-1 [K05689]
CTNNA1 (132423248): catenin alpha [K05691]
CTNNA2 (132435288): catenin alpha [K05691]
CTNNA3 (132439993): catenin alpha [K05691]
ACTG1 (132414321): (RefSeq) actin, cytoplasmic 2 [K05692]
ACTB (132438365): (RefSeq) actin, cytoplasmic 1 [K05692]
132439203: actin, cytoplasmic 1-like [K05692]
VCL (132439915): vinculin [K05700]
SRC (132437567): (RefSeq) proto-oncogene tyrosine-protein kinase Src isoform X1 [K05704; EC 2.7.10.2]
FN1 (132428385): fibronectin 1 [K05717]
ITGB1 (132421058): integrin beta 1 [K05719]
PTK2 (132413296): (RefSeq) focal adhesion kinase 1 isoform X1 [K05725; EC 2.7.10.2]
BCAR1 (132416656): breast cancer anti-estrogen resistance 1 [K05726]
WASF2 (132428873): WAS protein family, member 2 [K05748]
WASF1 (132436996): WAS protein family, member 1 [K05753]
ARPC5L (132427074): actin related protein 2/3 complex, subunit 5 [K05754]
ARPC5 (132440219): actin related protein 2/3 complex, subunit 5 [K05754]
ARPC4 (132432496): actin related protein 2/3 complex, subunit 4 [K05755]
ARPC3 (132436463): actin related protein 2/3 complex, subunit 3 [K05756]
ARPC1B (132438326): actin related protein 2/3 complex, subunit 1A/1B [K05757]
ARPC1A (132438327): actin related protein 2/3 complex, subunit 1A/1B [K05757]
ARPC2 (132428377): actin related protein 2/3 complex, subunit 2 [K05758]
PXN (132435929): paxillin [K05760]
HCLS1 (132424727): cortactin [K06106]
CTTN (132430156): cortactin [K06106]
ILK (132429740): (RefSeq) integrin-linked protein kinase [K06272; EC 2.7.11.1]
CAV1 (132431153): caveolin 1 [K06278]
SHC1 (132437556): SHC-transforming protein 1 [K06279]
ITGA5 (132433746): integrin alpha 5 [K06484]
132417975: Ras homolog gene family, member G [K07863]
RHOG (132429719): Ras homolog gene family, member G [K07863]
GAB1 (132425791): GRB2-associated-binding protein 1 [K09593]
ELMO1 (132431135): engulfment and cell motility protein 1 [K12366]
CAV2 (132431152): caveolin 2 [K12958]
CAV3 (132432479): caveolin 3 [K12959]
DOCK1 (132439528): dedicator of cytokinesis protein 1 [K13708]
MAD2L2 (132427193): (RefSeq) mitotic spindle assembly checkpoint protein MAD2B [K13728]
ARHGAP10 (132425809): Rho GTPase-activating protein 10 [K13736]
SEPTIN1 (132438147): septin 1 [K13737]
CD2AP (132431942): CD2-associated protein [K13738]
ARHGEF26 (132425090): Rho guanine nucleotide exchange factor 26 [K13744]
SEPTIN9 (132414544): septin 3/9/12 [K16938]
SEPTIN3 (132434124): septin 3/9/12 [K16938]
SEPTIN12 (132438755): septin 3/9/12 [K16938]
SEPTIN6 (132418807): septin 6/8/11 [K16939]
SEPTIN8 (132423295): septin 6/8/11 [K16939]
SEPTIN11 (132425879): septin 6/8/11 [K16939]
SEPTIN2 (132428243): septin 2 [K16942]
ACTR2 (132434851): actin-related protein 2 [K17260]
SHC2 (132422522): SHC-transforming protein 2 [K17447]
SHC3 (132426750): SHC-transforming protein 3 [K17448]
SHC4 (132420612): SHC-transforming protein 4 [K17449]
ACTR3 (132428682): actin-related protein 3 [K18584]
ACTR3B (132431321): actin-related protein 3 [K18584]
ELMO2 (132437503): engulfment and cell motility protein 2 [K18985]
ELMO3 (132416327): engulfment and cell motility protein 3 [K19241]
DNM2 (132422769): (RefSeq) dynamin-2 isoform X1 [K23484; EC 3.6.5.5]
WASL (132431174): neural Wiskott-Aldrich syndrome protein [K23612]

The pathway described above: Bacterial invasion of epithelial cells - Delphinus delphis (saddleback dolphin)
KEGG pathway ddp05100
Class: Human Diseases > Infectious disease: bacterial
